One subsystem of EMBL GEMs Mycobacterium flavescens M6, a genome-scale metabolic model of Mycobacterium flavescens M6: 17 reactions and 18 genes.
The model file names no subsystems; reactions are grouped by the subsystem or pathway that their identifiers have in BiGG, VMH, KEGG or MetaCyc, so a group may be only a fragment of its pathway.

1. 3-hydroxyisobutyryl-CoA hydrolase, EC 3.1.2.4
   H2O + (S)-3-Hydroxyisobutyryl-CoA -> CoA + H+ + 3-Hydroxy-2-methylpropanoate  (cytosol)
   Genes: WP_069414104.1

2. 3-hydroxyisobutyrate dehydrogenase, EC 1.1.1.35
   NAD+ + 3-Hydroxy-2-methylpropanoate -> H+ + NADH + (S)-Methylmalonate semialdehyde  (cytosol)
   Genes: WP_069413079.1

3. Acetolactate synthase, EC 2.2.1.6
   H+ + 2 Pyruvate -> (S)-2-Acetolactate + CO2  (cytosol)
   Genes: WP_069415576.1 or (WP_069411735.1 and WP_069411736.1) or (WP_069411735.1 and WP_069415576.1)

4. Acyl CoA dehydrogenase  isobutyryl CoA, EC 1.3.99.2
   O2 + 2 Isobutyryl-CoA -> 2 H2O + 2 2-Methylprop-2-enoyl-CoA  (cytosol)
   Genes: WP_069412938.1 or WP_069414128.1

5. Dihydroxy-acid dehydratase (2,3-dihydroxy-3-methylbutanoate), EC 4.2.1.9
   (R)-2,3-Dihydroxy-3-methylbutanoate -> 3-Methyl-2-oxobutanoate + H2O  (cytosol)
   Genes: WP_069414532.1 or WP_069416911.1

6. 2-isopropylmalate synthase, EC 2.3.3.13
   3-Methyl-2-oxobutanoate + Acetyl-CoA + H2O -> 3-Carboxy-3-hydroxy-4-methylpentanoate + CoA + H+  (cytosol)
   Genes: WP_069415369.1

7. 2-isopropylmalate hydratase, EC 4.2.1.33
   2-Isopropylmaleate + H2O <-> 3-Carboxy-3-hydroxy-4-methylpentanoate  (cytosol)
   Genes: WP_069411714.1 and WP_069411715.1

8. Valine transaminase, EC 2.6.1.6
   2-Oxoglutarate + L-Valine <-> 3-Methyl-2-oxobutanoate + L-Glutamate  (cytosol)
   Genes: WP_069412767.1

9. Isoleucine transaminase, EC 2.6.1.42
   2-Oxoglutarate + L-Isoleucine <-> (S)-3-Methyl-2-oxopentanoate + L-Glutamate  (cytosol)
   Genes: WP_069412767.1

10. Leucine transaminase, EC 2.6.1.67
   2-Oxoglutarate + L-Leucine <-> 4-Methyl-2-oxopentanoate + L-Glutamate  (cytosol)
   Genes: WP_069412767.1

11. 3-isopropylmalate dehydrogenase, EC 1.1.1.85
   3-Carboxy-2-hydroxy-4-methylpentanoate + NAD+ -> 3-Carboxy-4-methyl-2-oxopentanoate + H+ + NADH  (cytosol)
   Genes: WP_069411720.1

12. 2-Oxo-4-methyl-3-carboxypentanoate decarboxylation, EC 1.1.1.85
   3-Carboxy-4-methyl-2-oxopentanoate + H+ -> 4-Methyl-2-oxopentanoate + CO2  (cytosol)
   Genes: none (spontaneous)

13. 3-isopropylmalate dehydratase, EC 4.2.1.33
   3-Carboxy-2-hydroxy-4-methylpentanoate <-> 2-Isopropylmaleate + H2O  (cytosol)
   Genes: WP_069411714.1 and WP_069411715.1

14. L-threonine deaminase, EC 4.3.1.19
   L-Threonine -> 2-Oxobutanoate + Ammonium  (cytosol)
   Genes: WP_069412214.1 or WP_069413569.1 or WP_069414358.1

15. 2-aceto-2-hydroxybutanoate synthase, EC 2.2.1.6
   2-Oxobutanoate + H+ + Pyruvate -> (S)-2-Aceto-2-hydroxybutanoate + CO2  (cytosol)
   Genes: WP_069415576.1

16. Ketol-acid reductoisomerase (2-Acetolactate), EC 1.1.1.86
   (S)-2-Aceto-2-hydroxybutanoate + H+ + NADPH <-> (R)-2,3-Dihydroxy-3-methylpentanoate + NADP+  (cytosol)
   Genes: WP_069411734.1

17. Dihydroxy-acid dehydratase (2,3-dihydroxy-3-methylpentanoate), EC 4.2.1.9
   (R)-2,3-Dihydroxy-3-methylpentanoate -> (S)-3-Methyl-2-oxopentanoate + H2O  (cytosol)
   Genes: WP_069414532.1

Subsystem: Valine, leucine, and isoleucine metabolism